One subsystem of EMBL GEMs Desulfurella acetivorans A63, a genome-scale metabolic model of Desulfurella acetivorans A63: 10 reactions and 8 genes.
The model file names no subsystems; reactions are grouped by the subsystem or pathway that their identifiers have in BiGG, VMH, KEGG or MetaCyc, so a group may be only a fragment of its pathway.

- Cys-Gly + H2O → L-Cysteine + Glycine in the cytosol. Alanyl aminopeptidase (cys-gly) (EC 3.4.13.18), encoded by WP_025391276.1.
- L-Cysteine → L-Alanine + Sulfur in the cytosol. Cysteine desulfurase, encoded by WP_025391276.1.
- 2-Oxoglutarate + L-Cysteine ⇌ L-Glutamate + Mercaptopyruvate in the cytosol. Cysteine transaminase (EC 2.6.1.3), encoded by WP_025392256.1.
- ATP + GTP + H2O + Sulfate → Adenosine 5'-phosphosulfate + GDP + Phosphate + Diphosphate in the cytosol. Sulfate adenyltransferase (EC 2.7.7.4), encoded by WP_025391440.1.
- Adenosine 5'-phosphosulfate + ATP → ADP + H+ + 3'-Phosphoadenylyl sulfate in the cytosol. Adenylyl-sulfate kinase (EC 2.7.1.25), encoded by WP_025392872.1.
- 3'-Phosphoadenylyl sulfate + Reduced thioredoxin → 2 H+ + Adenosine 3',5'-bisphosphate + Sulfite + Oxidized thioredoxin in the cytosol. Phosphoadenylyl-sulfate reductase (thioredoxin) (EC 1.8.4.8), no gene assigned.
- H2O + Adenosine 3',5'-bisphosphate → AMP + Phosphate in the cytosol. 3',5'-bisphosphate nucleotidase (EC 3.1.3.7), encoded by WP_025392179.1.
- Acetyl-CoA + L-Serine ⇌ O-Acetyl-L-serine + CoA in the cytosol. Serine O-acetyltransferase (EC 2.3.1.30), encoded by WP_051438122.1.
- O-Acetyl-L-serine + Hydrogen sulfide → Acetate + L-Cysteine + H+ in the cytosol. Cysteine synthase (EC 2.5.1.65), encoded by WP_025392464.1.
- O-Acetyl-L-serine + Thiosulfate → Acetate + S-Sulfo-L-cysteine in the cytosol. O-acetyl-L-serine sulfhydrylase (EC 2.5.1.47), encoded by WP_025392488.1.

Genes: WP_025392872.1, WP_025391276.1, WP_025392179.1, WP_025392464.1, WP_025392256.1, WP_025391440.1, WP_051438122.1, WP_025392488.1

Subsystem: Cysteine Metabolism